Trehalose biosynthesis in Cellulomonas biazotea

Class: Glycan biosynthesis. Proteins placed by automatic annotation (unreviewed entries).

Member: trehalose-phosphatase (EC 3.1.3.12). Genes: otsB (CBZ_10430, A0A402DPD1)
  alpha,alpha-trehalose 6-phosphate + H2O = alpha,alpha-trehalose + phosphate [RHEA:23420]
Other members. Genes: CBZ_09200 (A0A402DP13)
